# RNA biosynthesis > RNA polymerase II-dependent transcription > transcription termination

Organism: Physcomitrium patens
Source: MapMan bin assignment (PLAZA 5.0)

RNA biosynthesis > RNA polymerase II-dependent transcription > transcription termination > helicase (SEN1) (1):
LOC112287553

RNA biosynthesis > RNA polymerase II-dependent transcription > transcription termination > R-loop removal (7):
- Pp3c12_20320
- Pp3c12_20750
- Pp3c12_20960
- LOC112281338 (uncharacterized LOC112281338)
- Pp3c12_21020
- LOC112294338 (uncharacterized LOC112294338)
- LOC112285300 (DNA topoisomerase 3-beta)

Identifier: 15.3.6
Parent bin: RNA biosynthesis > RNA polymerase II-dependent transcription
Child terms with annotated genes: RNA biosynthesis > RNA polymerase II-dependent transcription > transcription termination > helicase (SEN1) (1); RNA biosynthesis > RNA polymerase II-dependent transcription > transcription termination > R-loop removal (7)
